# Cell cycle organisation > mitosis and meiosis > meiotic recombination > meiotic double strand break initiation > accessory protein (PRD3/PAIR1)

Organism: Spirodela polyrhiza
Source: MapMan bin assignment (PLAZA 5.0)

Genes assigned to this bin (1):
- Spipo17G0042000

Identifier: 13.3.5.2.4
Parent bin: Cell cycle organisation > mitosis and meiosis > meiotic recombination > meiotic double strand break initiation
